OB01G13930 targets (part 2 of 2)
Oryza brachyantha, PlantRegMap

Method: promoter motif matches that lie in conserved elements or pass the FunTFBS conservation filter

Targets with a motif in a conserved element, continued:
OB03G32330, OB03G32410, OB03G32430, OB03G32440, OB03G32500, OB03G32520, OB03G32530, OB03G32540, OB03G32650, OB03G32820, OB03G32840, OB03G32910, OB03G33250, OB03G33260, OB03G33490, OB03G33530, OB03G33540, OB03G33660, OB03G33750, OB03G33820, OB03G33950, OB03G34110, OB03G34190, OB03G34230, OB03G34420,
OB03G34580, OB03G34720, OB03G35000, OB03G35130, OB03G35190, OB03G35210, OB03G35270, OB03G35310, OB03G35330, OB03G35360, OB03G35500, OB03G35570, OB03G35670, OB03G35700, OB03G35990, OB03G36050, OB03G36140, OB03G36150, OB03G36360, OB03G36480, OB03G36540, OB03G37020, OB03G37030, OB03G37070, OB03G37100,
OB03G37140, OB03G37250, OB03G37290, OB03G37300, OB03G37800, OB03G37820, OB03G37870, OB03G37960, OB03G37980, OB03G37990, OB03G38010, OB03G38030, OB03G38040, OB03G38140, OB03G38240, OB03G38250, OB03G38280, OB03G38330, OB03G38380, OB03G38450, OB03G38740, OB03G38790, OB03G38810, OB03G39020, OB03G39040,
OB03G39120, OB03G39140, OB03G39290, OB03G39420, OB03G39470, OB03G39510, OB03G39620, OB03G39780, OB03G39930, OB03G39980, OB03G39990, OB03G40180, OB03G40220, OB03G40280, OB03G40290, OB03G40320, OB03G40380, OB03G40440, OB03G40610, OB03G40930, OB03G40960, OB03G40990, OB03G41010, OB03G41190, OB03G41200,
OB03G41270, OB03G41280, OB03G41390, OB03G41520, OB03G41530, OB03G41550, OB03G41560, OB03G41570, OB03G41600, OB03G41800, OB03G41850, OB03G41860, OB03G41980, OB03G42000, OB03G42060, OB03G42140, OB03G42150, OB03G42200, OB03G42240, OB03G42270, OB03G42320, OB03G42330, OB03G42340, OB03G42360, OB03G42420,
OB03G42500, OB03G42600, OB03G42670, OB03G42700, OB03G42840, OB03G43000, OB03G43150, OB03G43210, OB03G43430, OB03G43490, OB03G43580, OB03G43670, OB03G43680, OB03G43740, OB03G43760, OB03G43790, OB03G43860, OB03G43880, OB03G43890, OB03G44070, OB03G44180, OB03G44250, OB03G44360, OB03G44400, OB03G44490,
OB03G44640, OB03G44660, OB03G44670, OB03G44690, OB03G44730, OB03G44770, OB03G44880, OB03G44890, OB03G45130, OB03G45160, OB03G45210, OB03G45240, OB03G45280, OB03G45290, OB03G45440, OB03G45700, OB03G45720, OB03G45870, OB03G45960, OB03G46010, OB03G46110, OB03G46220, OB03G46270, OB03G46300, OB03G46360,
OB03G46400, OB03G46440, OB03G46450, OB03G46490, OB03G46550, OB03G46700, OB03G46750, OB03G46820, OB03G46850, OB03G46970, OB03G47040, OB03G47170, OB03G47320, OB03G47330, OB03G47350, OB03G47390, OB03G47500, OB03G47600, OB03G47630, OB03G47650, OB03G47710, OB03G47820, OB03G47860, OB03G47920, OB03G47950,
OB03G47990, OB03G48050, OB03G48140, OB03G48160, OB03G48240, OB03G48270, OB03G48390, OB03G48530, OB03G48540, OB03G48550, OB03G48660, OB03G48680, OB03G48710, OB03G48830, OB03G48870, OB03G48950, OB03G48960, OB04G10200, OB04G10280, OB04G10410, OB04G10650, OB04G10690, OB04G11200, OB04G11650, OB04G12180,
OB04G12360, OB04G12470, OB04G12530, OB04G12620, OB04G12630, OB04G12820, OB04G12980, OB04G13410, OB04G13590, OB04G13910, OB04G13960, OB04G14260, OB04G14280, OB04G14330, OB04G14340, OB04G14440, OB04G14450, OB04G14790, OB04G14870, OB04G14880, OB04G15190, OB04G15470, OB04G15540, OB04G15560, OB04G15710,
OB04G15830, OB04G15870, OB04G15880, OB04G16010, OB04G16080, OB04G16220, OB04G16450, OB04G17100, OB04G17250, OB04G17420, OB04G17450, OB04G17570, OB04G17660, OB04G17670, OB04G17740, OB04G17750, OB04G17910, OB04G17930, OB04G18050, OB04G18090, OB04G18510, OB04G18860, OB04G18990, OB04G19030, OB04G19200,
OB04G19220, OB04G19230, OB04G19270, OB04G19320, OB04G19340, OB04G19370, OB04G19380, OB04G19450, OB04G19460, OB04G19630, OB04G19700, OB04G19720, OB04G19800, OB04G19850, OB04G20060, OB04G20270, OB04G20390, OB04G20410, OB04G20530, OB04G20540, OB04G20680, OB04G20730, OB04G20860, OB04G20880, OB04G20900,
OB04G20970, OB04G21060, OB04G21380, OB04G21390, OB04G21420, OB04G21500, OB04G21540, OB04G21640, OB04G21680, OB04G21820, OB04G21850, OB04G21910, OB04G21950, OB04G21970, OB04G22050, OB04G22090, OB04G22190, OB04G22210, OB04G22230, OB04G22460, OB04G22570, OB04G22690, OB04G22740, OB04G22830, OB04G22900,
OB04G23090, OB04G23110, OB04G23130, OB04G23330, OB04G23350, OB04G23490, OB04G23530, OB04G23570, OB04G23610, OB04G23670, OB04G23740, OB04G23750, OB04G23770, OB04G23790, OB04G23880, OB04G23980, OB04G24060, OB04G24150, OB04G24330, OB04G24390, OB04G24480, OB04G24530, OB04G24680, OB04G24830, OB04G24970,
OB04G25140, OB04G25160, OB04G25270, OB04G25280, OB04G25350, OB04G25370, OB04G25380, OB04G25390, OB04G25400, OB04G25450, OB04G25460, OB04G25500, OB04G25560, OB04G25590, OB04G25660, OB04G25880, OB04G26040, OB04G26060, OB04G26240, OB04G26250, OB04G26260, OB04G26270, OB04G26280, OB04G26350, OB04G26360,
OB04G26390, OB04G26430, OB04G26440, OB04G26490, OB04G26500, OB04G26510, OB04G26530, OB04G26560, OB04G26600, OB04G26670, OB04G26920, OB04G27050, OB04G27090, OB04G27140, OB04G27150, OB04G27180, OB04G27270, OB04G27300, OB04G27340, OB04G27360, OB04G27380, OB04G27600, OB04G27610, OB04G27620, OB04G27790,
OB04G27800, OB04G27810, OB04G27820, OB04G27880, OB04G27960, OB04G28030, OB04G28050, OB04G28090, OB04G28170, OB04G28180, OB04G28210, OB04G28260, OB04G28460, OB04G28510, OB04G28530, OB04G28540, OB04G28680, OB04G28790, OB04G28880, OB04G28900, OB04G28970, OB04G29000, OB04G29010, OB04G29030, OB04G29060,
OB04G29070, OB04G29080, OB04G29120, OB04G29130, OB04G29140, OB04G29190, OB04G29340, OB04G29380, OB04G29390, OB04G29510, OB04G29520, OB04G29590, OB04G29600, OB04G29620, OB04G29720, OB04G29740, OB04G29750, OB04G29930, OB04G29970, OB04G30010, OB04G30030, OB04G30070, OB04G30130, OB04G30170, OB04G30320,
OB04G30440, OB04G30540, OB04G30920, OB04G30950, OB04G30960, OB04G31020, OB04G31060, OB04G31070, OB04G31120, OB04G31370, OB04G31380, OB04G31590, OB04G31650, OB04G31690, OB04G31750, OB04G31810, OB04G31830, OB04G31880, OB04G32030, OB04G32250, OB04G32340, OB04G32430, OB04G32540, OB04G32670, OB04G32800,
OB04G32840, OB04G32850, OB04G32930, OB04G32960, OB04G33060, OB04G33080, OB04G33250, OB04G33270, OB04G33390, OB04G33420, OB04G33450, OB04G33550, OB04G33620, OB04G33760, OB04G33800, OB04G33840, OB04G33850, OB04G33940, OB04G33990, OB04G34100, OB04G34130, OB04G34220, OB04G34270, OB04G34480, OB04G34550,
OB04G34600, OB04G34620, OB04G34690, OB04G34720, OB04G34770, OB04G35040, OB04G35060, OB04G35080, OB04G35120, OB04G35160, OB04G35220, OB04G35380, OB04G35400, OB04G35420, OB04G35590, OB04G35740, OB04G35850, OB04G35900, OB04G35970, OB04G35980, OB04G36000, OB04G36070, OB04G36100, OB04G36140, OB04G36220,
OB04G36310, OB04G36320, OB04G36360, OB04G36430, OB04G36660, OB04G36670, OB04G36750, OB04G36800, OB04G36840, OB04G36970, OB04G36980, OB04G37120, OB04G37390, OB04G37460, OB04G37490, OB04G37580, OB04G37660, OB04G37710, OB04G37810, OB04G38000, OB05G10160, OB05G10280, OB05G10320, OB05G10480, OB05G10500,
OB05G10690, OB05G10700, OB05G10770, OB05G10870, OB05G10960, OB05G10990, OB05G11070, OB05G11310, OB05G11330, OB05G11410, OB05G11460, OB05G11760, OB05G11770, OB05G11790, OB05G11880, OB05G12060, OB05G12090, OB05G12200, OB05G12230, OB05G12280, OB05G12570, OB05G12580, OB05G12630, OB05G12670, OB05G12710,
OB05G12890, OB05G12900, OB05G13070, OB05G13140, OB05G13310, OB05G13330, OB05G13450, OB05G13540, OB05G13560, OB05G13590, OB05G13600, OB05G13680, OB05G13740, OB05G13830, OB05G13860, OB05G14020, OB05G14050, OB05G14060, OB05G14280, OB05G14290, OB05G14410, OB05G14450, OB05G14770, OB05G14780, OB05G14940,
OB05G14980, OB05G15020, OB05G15350, OB05G15360, OB05G15480, OB05G15530, OB05G15610, OB05G15730, OB05G15790, OB05G15820, OB05G16280, OB05G16310, OB05G16330, OB05G16350, OB05G16370, OB05G16440, OB05G16460, OB05G16520, OB05G16630, OB05G16780, OB05G16790, OB05G17000, OB05G17150, OB05G17250, OB05G17340,
OB05G17360, OB05G17570, OB05G17910, OB05G17960, OB05G18160, OB05G18240, OB05G18300, OB05G18330, OB05G18860, OB05G19030, OB05G19260, OB05G19520, OB05G19800, OB05G20180, OB05G20270, OB05G20320, OB05G20350, OB05G20360, OB05G20370, OB05G20650, OB05G20690, OB05G20740, OB05G20850, OB05G20950, OB05G21060,
OB05G21130, OB05G21190, OB05G21220, OB05G21270, OB05G21300, OB05G21410, OB05G21440, OB05G21540, OB05G21580, OB05G21590, OB05G21600, OB05G21650, OB05G21930, OB05G22040, OB05G22050, OB05G22070, OB05G22080, OB05G22110, OB05G22140, OB05G22160, OB05G22320, OB05G22400, OB05G22430, OB05G22750, OB05G23030,
OB05G23090, OB05G23110, OB05G23120, OB05G23220, OB05G23280, OB05G23310, OB05G23360, OB05G23430, OB05G23450, OB05G23470, OB05G23480, OB05G23510, OB05G23610, OB05G23640, OB05G23730, OB05G24030, OB05G24230, OB05G24320, OB05G24390, OB05G24450, OB05G24460, OB05G24560, OB05G24640, OB05G24780, OB05G24980,
OB05G25110, OB05G25210, OB05G25290, OB05G25490, OB05G25580, OB05G25900, OB05G25940, OB05G26150, OB05G26240, OB05G26310, OB05G26340, OB05G26350, OB05G26390, OB05G26420, OB05G26520, OB05G26630, OB05G26770, OB05G26780, OB05G26840, OB05G27000, OB05G27010, OB05G27260, OB05G27330, OB05G27410, OB05G27570,
OB05G27650, OB05G27660, OB05G27780, OB05G27820, OB05G28020, OB05G28030, OB05G28470, OB05G28510, OB05G28640, OB05G28650, OB05G28700, OB05G28790, OB05G28890, OB05G29020, OB05G29120, OB05G29130, OB05G29160, OB05G29260, OB05G29270, OB05G29380, OB05G29520, OB05G29770, OB05G29820, OB05G29910, OB05G30020,
OB05G30050, OB05G30110, OB05G30240, OB05G30340, OB05G30400, OB05G30560, OB05G30590, OB05G30610, OB05G30640, OB05G30690, OB05G30710, OB05G30740, OB05G30810, OB05G30970, OB05G31170, OB05G31310, OB05G31490, OB05G31640, OB05G31710, OB05G31720, OB05G31850, OB05G32000, OB05G32090, OB05G32110, OB05G32120,
OB05G32140, OB05G32180, OB05G32280, OB05G32300, OB05G32480, OB05G32540, OB05G32600, OB05G32620, OB05G32690, OB05G32850, OB05G32860, OB05G32880, OB05G32890, OB05G32900, OB05G32930, OB05G33020, OB05G33090, OB05G33130, OB05G33190, OB05G33240, OB05G33280, OB05G33290, OB05G33350, OB05G33430, OB05G33470,
OB05G33540, OB05G33600, OB05G33690, OB05G33800, OB05G34010, OB05G34150, OB05G34220, OB05G34320, OB05G34360, OB05G34460, OB05G34800, OB05G34910, OB05G34940, OB05G35020, OB05G35630, OB05G35640, OB06G10080, OB06G10120, OB06G10130, OB06G10210, OB06G10450, OB06G10490, OB06G10510, OB06G10560, OB06G10590,
OB06G10690, OB06G10710, OB06G10760, OB06G11230, OB06G11320, OB06G11410, OB06G11490, OB06G11580, OB06G11640, OB06G11650, OB06G11660, OB06G11670, OB06G11820, OB06G11830, OB06G11890, OB06G12030, OB06G12080, OB06G12210, OB06G12250, OB06G12310, OB06G12370, OB06G12470, OB06G12540, OB06G12680, OB06G12760,
OB06G13020, OB06G13070, OB06G13150, OB06G13240, OB06G13450, OB06G13640, OB06G13700, OB06G13890, OB06G13990, OB06G14080, OB06G14120, OB06G14130, OB06G14180, OB06G14250, OB06G14460, OB06G14470, OB06G14570, OB06G14580, OB06G14710, OB06G14720, OB06G14770, OB06G14780, OB06G14830, OB06G14920, OB06G15100,
OB06G15120, OB06G15150, OB06G15270, OB06G15540, OB06G15660, OB06G15810, OB06G15830, OB06G15870, OB06G16010, OB06G16070, OB06G16130, OB06G16250, OB06G16260, OB06G16280, OB06G16420, OB06G16440, OB06G16660, OB06G16900, OB06G17010, OB06G17140, OB06G17290, OB06G17350, OB06G17370, OB06G17510, OB06G17520,
OB06G17600, OB06G17710, OB06G17790, OB06G17870, OB06G17930, OB06G18020, OB06G18030, OB06G18160, OB06G18180, OB06G18190, OB06G18270, OB06G18310, OB06G18360, OB06G18500, OB06G18550, OB06G18560, OB06G18600, OB06G18810, OB06G18830, OB06G18970, OB06G18990, OB06G19040, OB06G19050, OB06G19130, OB06G19190,
OB06G19220, OB06G19240, OB06G19380, OB06G19510, OB06G19960, OB06G19980, OB06G20010, OB06G20070, OB06G20100, OB06G20120, OB06G20350, OB06G20480, OB06G20930, OB06G21310, OB06G21320, OB06G21380, OB06G21400, OB06G21450, OB06G21700, OB06G21800, OB06G21870, OB06G22440, OB06G22470, OB06G23320, OB06G23420,
OB06G23670, OB06G23680, OB06G23840, OB06G23940, OB06G24110, OB06G24160, OB06G24210, OB06G24310, OB06G24400, OB06G24670, OB06G24720, OB06G24890, OB06G24930, OB06G25200, OB06G25320, OB06G25330, OB06G25880, OB06G25960, OB06G25980, OB06G25990, OB06G26140, OB06G26380, OB06G26410, OB06G26650, OB06G26710,
OB06G26740, OB06G26930, OB06G27390, OB06G27400, OB06G27520, OB06G27540, OB06G27620, OB06G27730, OB06G27770, OB06G27800, OB06G27920, OB06G27960, OB06G27990, OB06G28020, OB06G28340, OB06G28360, OB06G28390, OB06G28400, OB06G28450, OB06G28470, OB06G28530, OB06G28560, OB06G28660, OB06G28770, OB06G28780,
OB06G28850, OB06G29270, OB06G29350, OB06G29460, OB06G29800, OB06G29810, OB06G30010, OB06G30020, OB06G30110, OB06G30170, OB06G30350, OB06G30370, OB06G30410, OB06G30550, OB06G30590, OB06G30760, OB06G30770, OB06G30790, OB06G30970, OB06G31030, OB06G31070, OB06G31100, OB06G31160, OB06G31230, OB06G31370,
OB06G31510, OB06G31680, OB06G31780, OB06G31890, OB06G31980, OB06G32020, OB06G32090, OB06G32180, OB06G32550, OB06G32680, OB06G32750, OB06G32860, OB06G32900, OB06G32950, OB06G33020, OB06G33040, OB06G33050, OB06G33110, OB06G33120, OB06G33210, OB06G33220, OB06G33230, OB06G33300, OB06G33370, OB06G33390,
OB06G33400, OB06G33450, OB06G33560, OB06G33620, OB06G33690, OB06G33760, OB06G33840, OB06G33860, OB06G33950, OB06G33970, OB06G34100, OB06G34120, OB06G34310, OB06G34380, OB06G34430, OB06G34470, OB06G34480, OB06G34690, OB06G34760, OB06G34780, OB06G34790, OB06G34820, OB06G34830, OB06G34950, OB06G35110,
OB06G35120, OB06G35180, OB06G35200, OB06G35230, OB06G35240, OB06G35250, OB06G35310, OB06G35360, OB06G35430, OB06G35570, OB06G35600, OB06G35780, OB06G35930, OB06G35950, OB06G35980, OB06G36020, OB06G36080, OB07G10010, OB07G10030, OB07G10110, OB07G10210, OB07G10230, OB07G10320, OB07G10500, OB07G10660,
OB07G10670, OB07G10830, OB07G11020, OB07G11050, OB07G11200, OB07G11270, OB07G11290, OB07G11320, OB07G11330, OB07G11410, OB07G11660, OB07G12130, OB07G12220, OB07G12420, OB07G12500, OB07G12530, OB07G12550, OB07G12630, OB07G12640, OB07G12680, OB07G12750, OB07G12880, OB07G12960, OB07G13020, OB07G13030,
OB07G13060, OB07G13160, OB07G13250, OB07G13430, OB07G13570, OB07G13760, OB07G13830, OB07G13840, OB07G13870, OB07G14050, OB07G14180, OB07G14190, OB07G14230, OB07G14300, OB07G14340, OB07G14410, OB07G14550, OB07G15060, OB07G15240, OB07G15250, OB07G15530, OB07G15650, OB07G15660, OB07G15720, OB07G15810,
OB07G15830, OB07G15840, OB07G15910, OB07G15960, OB07G16270, OB07G16290, OB07G16380, OB07G16390, OB07G16520, OB07G16990, OB07G17070, OB07G17260, OB07G17440, OB07G17550, OB07G17750, OB07G17800, OB07G17850, OB07G17870, OB07G18020, OB07G18040, OB07G18180, OB07G18250, OB07G18310, OB07G18360, OB07G18370,
OB07G18450, OB07G18510, OB07G18620, OB07G18710, OB07G18770, OB07G18780, OB07G19250, OB07G19260, OB07G19440, OB07G19730, OB07G19750, OB07G19880, OB07G20180, OB07G20490, OB07G20670, OB07G20820, OB07G21010, OB07G21040, OB07G21070, OB07G21080, OB07G21150, OB07G21170, OB07G21430, OB07G21500, OB07G21610,
OB07G21750, OB07G21800, OB07G21880, OB07G21940, OB07G22030, OB07G22040, OB07G22090, OB07G22130, OB07G22140, OB07G22430, OB07G22540, OB07G22630, OB07G22820, OB07G22830, OB07G22960, OB07G23500, OB07G23920, OB07G23970, OB07G24020, OB07G24080, OB07G24100, OB07G24110, OB07G24120, OB07G24200, OB07G24260,
OB07G24270, OB07G24280, OB07G24290, OB07G24370, OB07G24410, OB07G24520, OB07G24590, OB07G24680, OB07G24710, OB07G24740, OB07G24780, OB07G24860, OB07G24870, OB07G24880, OB07G24910, OB07G24940, OB07G24980, OB07G25100, OB07G25210, OB07G25240, OB07G25290, OB07G25350, OB07G25420, OB07G25570, OB07G25600,
OB07G25750, OB07G25900, OB07G26050, OB07G26070, OB07G26090, OB07G26290, OB07G26320, OB07G26370, OB07G26520, OB07G26600, OB07G26630, OB07G26670, OB07G26770, OB07G26860, OB07G27040, OB07G27090, OB07G27100, OB07G27320, OB07G27360, OB07G27410, OB07G27490, OB07G27500, OB07G27550, OB07G27770, OB07G27850,
OB07G27870, OB07G27920, OB07G28130, OB07G28180, OB07G28260, OB07G28280, OB07G28290, OB07G28680, OB07G28810, OB07G29070, OB07G29160, OB07G29250, OB07G29350, OB07G29460, OB07G29480, OB07G29500, OB07G29510, OB07G29550, OB07G29560, OB07G29680, OB07G29800, OB07G29860, OB07G30010, OB07G30020, OB07G30150,
OB07G30210, OB07G30260, OB07G30300, OB07G30400, OB07G30410, OB07G30420, OB07G30520, OB07G30540, OB07G30610, OB07G30630, OB07G30670, OB07G30680, OB07G30720, OB07G31100, OB07G31140, OB07G31180, OB07G31210, OB07G31370, OB07G31430, OB07G31450, OB07G31490, OB07G31550, OB07G31560, OB07G31700, OB07G31820,
OB07G31850, OB07G32020, OB07G32270, OB07G32340, OB07G32360, OB07G32530, OB07G32560, OB07G32640, OB07G32660, OB07G32830, OB07G32870, OB07G32940, OB08G10070, OB08G10110, OB08G10160, OB08G10220, OB08G10240, OB08G10780, OB08G10810, OB08G11050, OB08G11110, OB08G11150, OB08G11200, OB08G11240, OB08G11250,
OB08G11340, OB08G11350, OB08G11380, OB08G11420, OB08G11440, OB08G11450, OB08G11470, OB08G11680, OB08G11730, OB08G11930, OB08G11940, OB08G12040, OB08G12070, OB08G12190, OB08G12490, OB08G12610, OB08G12620, OB08G12740, OB08G12890, OB08G12910, OB08G13020, OB08G13080, OB08G13100, OB08G13140, OB08G13170,
OB08G13180, OB08G13260, OB08G13340, OB08G13440, OB08G13640, OB08G13730, OB08G13800, OB08G13840, OB08G13860, OB08G14050, OB08G14090, OB08G14140, OB08G14200, OB08G14210, OB08G14360, OB08G14490, OB08G14670, OB08G14820, OB08G14920, OB08G14970, OB08G15000, OB08G15060, OB08G15120, OB08G15350, OB08G15460,
OB08G15700, OB08G16040, OB08G16110, OB08G16190, OB08G16200, OB08G16240, OB08G16270, OB08G16300, OB08G16440, OB08G16470, OB08G17160, OB08G17300, OB08G17410, OB08G17550, OB08G17760, OB08G17880, OB08G17950, OB08G18070, OB08G18140, OB08G18180, OB08G18250, OB08G18560, OB08G18740, OB08G18820, OB08G18870,
OB08G18930, OB08G19300, OB08G19400, OB08G19430, OB08G19530, OB08G19600, OB08G19800, OB08G19940, OB08G19980, OB08G20070, OB08G20150, OB08G20160, OB08G21010, OB08G21020, OB08G21150, OB08G21290, OB08G21350, OB08G21380, OB08G21430, OB08G21570, OB08G21760, OB08G21870, OB08G21880, OB08G21990, OB08G22000,
OB08G22140, OB08G22230, OB08G22320, OB08G22420, OB08G22530, OB08G22790, OB08G22980, OB08G23080, OB08G23090, OB08G23200, OB08G23280, OB08G23390, OB08G23430, OB08G23450, OB08G23470, OB08G23580, OB08G23610, OB08G23710, OB08G23790, OB08G23920, OB08G23980, OB08G23990, OB08G24020, OB08G24150, OB08G24170,
OB08G24190, OB08G24220, OB08G24260, OB08G24280, OB08G24490, OB08G24560, OB08G24960, OB08G24980, OB08G25030, OB08G25100, OB08G25230, OB08G25270, OB08G25430, OB08G25590, OB08G25610, OB08G25640, OB08G25670, OB08G25840, OB08G26000, OB08G26140, OB08G26150, OB08G26230, OB08G26330, OB08G26380, OB08G26400,
OB08G26410, OB08G26430, OB08G26520, OB08G26610, OB08G26710, OB08G26940, OB08G27020, OB08G27030, OB08G27190, OB08G27300, OB08G27540, OB08G27570, OB08G27600, OB08G27610, OB08G27620, OB08G27660, OB08G27680, OB08G27690, OB08G27830, OB08G27910, OB08G27960, OB08G27980, OB08G28010, OB08G28120, OB08G28140,
OB08G28230, OB08G28320, OB08G28370, OB08G28390, OB08G28400, OB08G28410, OB08G28480, OB08G28600, OB08G28710, OB08G28720, OB08G28740, OB08G29030, OB08G29160, OB08G29190, OB08G29220, OB08G29340, OB08G29350, OB08G29520, OB08G29590, OB08G29620, OB08G29710, OB08G30030, OB08G30100, OB08G30150, OB08G30320,
OB08G30340, OB08G30410, OB08G30530, OB08G30550, OB08G30560, OB08G30630, OB08G30660, OB08G30710, OB08G30720, OB08G30760, OB08G30850, OB08G30870, OB09G10040, OB09G10110, OB09G10150, OB09G10290, OB09G10360, OB09G10380, OB09G10680, OB09G10690, OB09G10780, OB09G10930, OB09G11030, OB09G11360, OB09G11600,
OB09G11650, OB09G11660, OB09G11880, OB09G11980, OB09G12320, OB09G12690, OB09G12820, OB09G12890, OB09G12900, OB09G13290, OB09G13500, OB09G13690, OB09G14090, OB09G14340, OB09G14350, OB09G14680, OB09G14730, OB09G14750, OB09G14930, OB09G14980, OB09G15010, OB09G15170, OB09G15220, OB09G15240, OB09G15310,
OB09G15320, OB09G15380, OB09G15450, OB09G15490, OB09G15640, OB09G15740, OB09G15780, OB09G15830, OB09G15850, OB09G15970, OB09G16100, OB09G16110, OB09G16330, OB09G16350, OB09G16400, OB09G16420, OB09G16430, OB09G16440, OB09G16470, OB09G16560, OB09G16600, OB09G16680, OB09G16720, OB09G16730, OB09G16760,
OB09G16810, OB09G16870, OB09G16950, OB09G17000, OB09G17120, OB09G17180, OB09G17430, OB09G17510, OB09G17600, OB09G17610, OB09G17750, OB09G17810, OB09G17880, OB09G18030, OB09G18050, OB09G18150, OB09G18160, OB09G18190, OB09G18240, OB09G18340, OB09G18460, OB09G18500, OB09G18610, OB09G18620, OB09G18840,
OB09G18920, OB09G18990, OB09G19000, OB09G19140, OB09G19180, OB09G19600, OB09G19610, OB09G19660, OB09G19770, OB09G19780, OB09G19800, OB09G19900, OB09G19960, OB09G19970, OB09G19980, OB09G20000, OB09G20020, OB09G20190, OB09G20290, OB09G20420, OB09G20530, OB09G20710, OB09G20770, OB09G20800, OB09G20890,
OB09G21160, OB09G21210, OB09G21220, OB09G21440, OB09G21470, OB09G21530, OB09G21600, OB09G21680, OB09G21790, OB09G21820, OB09G21830, OB09G21990, OB09G22200, OB09G22260, OB09G22320, OB09G22400, OB09G22720, OB09G22760, OB09G22900, OB09G22920, OB09G22950, OB09G22980, OB09G23010, OB09G23040, OB09G23170,
OB09G23180, OB09G23330, OB09G23340, OB09G23440, OB09G23660, OB09G23710, OB09G23740, OB09G23790, OB09G23810, OB09G23890, OB09G24060, OB09G24070, OB09G24130, OB09G24280, OB09G24290, OB09G24350, OB09G24510, OB09G24560, OB09G24590, OB09G24600, OB09G24620, OB09G24680, OB09G24770, OB09G24870, OB09G24880,
OB09G25650, OB09G25850, OB09G25890, OB09G25900, OB09G25960, OB09G26010, OB09G26820, OB09G26890, OB09G26920, OB09G26930, OB09G27000, OB10G10150, OB10G10560, OB10G10630, OB10G10670, OB10G10680, OB10G11700, OB10G11710, OB10G11770, OB10G11840, OB10G11970, OB10G12050, OB10G12060, OB10G12370, OB10G12750,
OB10G12860, OB10G13150, OB10G13170, OB10G13430, OB10G13460, OB10G13510, OB10G13530, OB10G13580, OB10G13990, OB10G14110, OB10G14420, OB10G14530, OB10G14540, OB10G14570, OB10G14580, OB10G15530, OB10G15540, OB10G15750, OB10G16000, OB10G16200, OB10G16260, OB10G16300, OB10G16450, OB10G16950, OB10G17000,
OB10G17010, OB10G17110, OB10G17170, OB10G17230, OB10G17570, OB10G17580, OB10G17640, OB10G17650, OB10G17870, OB10G17880, OB10G17900, OB10G18110, OB10G18380, OB10G18450, OB10G18490, OB10G18820, OB10G18870, OB10G18920, OB10G18930, OB10G19170, OB10G19420, OB10G19430, OB10G19440, OB10G19450, OB10G19510,
OB10G19530, OB10G19540, OB10G19550, OB10G19560, OB10G19570, OB10G19640, OB10G19750, OB10G19840, OB10G19850, OB10G19910, OB10G20040, OB10G20090, OB10G20170, OB10G20270, OB10G20340, OB10G20360, OB10G20420, OB10G20580, OB10G20590, OB10G20610, OB10G20620, OB10G20670, OB10G20740, OB10G20800, OB10G20860,
OB10G20950, OB10G21120, OB10G21420, OB10G21430, OB10G21480, OB10G21530, OB10G21670, OB10G22120, OB10G22300, OB10G22320, OB10G22640, OB10G22740, OB10G22750, OB10G22910, OB10G22990, OB10G23020, OB10G23170, OB10G23390, OB10G23470, OB10G23820, OB10G23850, OB10G23980, OB10G24020, OB10G24230, OB10G24310,
OB10G24380, OB10G24470, OB10G24520, OB10G24580, OB10G24610, OB10G24690, OB10G24740, OB10G24770, OB10G24810, OB10G24860, OB10G24950, OB10G24980, OB10G25010, OB10G25200, OB10G25260, OB10G25310, OB10G25320, OB10G25410, OB10G25560, OB10G25580, OB10G25640, OB10G25750, OB10G25760, OB10G25790, OB10G25810,
OB10G25870, OB10G25900, OB10G25940, OB10G25970, OB10G25980, OB10G26010, OB10G26110, OB10G26130, OB10G26150, OB10G26360, OB10G26580, OB10G26650, OB10G26660, OB10G26670, OB10G26710, OB10G26720, OB10G26880, OB10G26960, OB10G27000, OB11G10100, OB11G10110, OB11G10200, OB11G10220, OB11G10250, OB11G10510,
OB11G10520, OB11G10550, OB11G10630, OB11G10640, OB11G10690, OB11G10800, OB11G10860, OB11G11240, OB11G11420, OB11G11500, OB11G11690, OB11G11790, OB11G11950, OB11G12060, OB11G12130, OB11G12220, OB11G12240, OB11G12300, OB11G12380, OB11G12420, OB11G12460, OB11G12620, OB11G12790, OB11G12860, OB11G12990,
OB11G13070, OB11G13080, OB11G13220, OB11G13460, OB11G13570, OB11G13660, OB11G13800, OB11G13810, OB11G13850, OB11G14370, OB11G14530, OB11G14610, OB11G14720, OB11G14820, OB11G14830, OB11G15020, OB11G15030, OB11G15070, OB11G15500, OB11G15950, OB11G16070, OB11G16530, OB11G16570, OB11G16900, OB11G17050,
OB11G17190, OB11G17800, OB11G17970, OB11G18150, OB11G18160, OB11G18200, OB11G18420, OB11G18980, OB11G19100, OB11G19170, OB11G19610, OB11G19770, OB11G19800, OB11G19900, OB11G19990, OB11G20010, OB11G20060, OB11G20270, OB11G20370, OB11G20550, OB11G20700, OB11G20740, OB11G20780, OB11G20820, OB11G20860,
OB11G20900, OB11G21220, OB11G21250, OB11G21400, OB11G21910, OB11G22040, OB11G22060, OB11G22090, OB11G22140, OB11G22150, OB11G22420, OB11G22600, OB11G22880, OB11G22890, OB11G22930, OB11G23050, OB11G23140, OB11G23430, OB11G23460, OB11G23480, OB11G23620, OB11G23730, OB11G23820, OB11G24120, OB11G24130,
OB11G24500, OB11G24580, OB11G24640, OB11G24650, OB11G24660, OB11G24730, OB11G24800, OB11G24930, OB11G24970, OB11G25090, OB11G25210, OB11G25610, OB11G25800, OB11G25920, OB11G26310, OB11G26320, OB11G26330, OB11G26530, OB11G26570, OB11G26580, OB11G26880, OB11G26900, OB11G27060, OB11G27730, OB11G28200,
OB12G10040, OB12G10250, OB12G10310, OB12G10470, OB12G10480, OB12G10500, OB12G10550, OB12G10730, OB12G11420, OB12G11540, OB12G11560, OB12G11610, OB12G11620, OB12G11670, OB12G11730, OB12G11740, OB12G11800, OB12G11820, OB12G11850, OB12G11870, OB12G12030, OB12G12110, OB12G12150, OB12G12260, OB12G12310,
OB12G12580, OB12G12610, OB12G12720, OB12G13030, OB12G13060, OB12G13150, OB12G13300, OB12G13320, OB12G13340, OB12G13350, OB12G13370, OB12G13420, OB12G13460, OB12G13510, OB12G13530, OB12G13570, OB12G13620, OB12G13680, OB12G13720, OB12G13730, OB12G13750, OB12G13810, OB12G13910, OB12G14110, OB12G14180,
OB12G14230, OB12G14240, OB12G14370, OB12G14470, OB12G14480, OB12G14610, OB12G14660, OB12G14670, OB12G14710, OB12G14730, OB12G14930, OB12G14940, OB12G15000, OB12G15010, OB12G15080, OB12G15130, OB12G15320, OB12G15420, OB12G15560, OB12G15930, OB12G16080, OB12G16190, OB12G16340, OB12G16380, OB12G16400,
OB12G16610, OB12G16620, OB12G16680, OB12G16980, OB12G17060, OB12G17090, OB12G17210, OB12G17260, OB12G17620, OB12G17650, OB12G17730, OB12G18060, OB12G18930, OB12G18980, OB12G19000, OB12G19240, OB12G19290, OB12G19300, OB12G19440, OB12G19960, OB12G19970, OB12G20030, OB12G20180, OB12G20420, OB12G20430,
OB12G20560, OB12G20580, OB12G20750, OB12G20890, OB12G20910, OB12G20940, OB12G21010, OB12G21020, OB12G21300, OB12G21310, OB12G21360, OB12G21390, OB12G21400, OB12G21540, OB12G21570, OB12G21660, OB12G21690, OB12G21710, OB12G21720, OB12G21800, OB12G21850, OB12G21870, OB12G21910, OB12G22270, OB12G22300,
OB12G22370, OB12G22380, OB12G22390, OB12G22560, OB12G22600, OB12G22770, OB12G22830, OB12G22850, OB12G22900, OB12G22940, OB12G23280, OB12G23330, OB12G23410, OB12G23480, OB12G23520, OB12G23590, OB12G23620, OB12G23680, OB12G23700, OB12G23860, OB12G23870, OB12G23890, OB12G23960, OB12G24020, OB12G24160,
OB12G24190, OB12G24250, OB12G24580, OB12G24680, OB12G24900, OB12G24960, OB12G25130, OB12G25190, OB12G25270, OB12G25280, OB12G25310, OB12G25320, OB12G25330, OB12G25560, OB12G26020, OB12G26030, OB12G26110, OB12G26230, OB12G26300, OB12G26360, OB12G26650, OB12G26720, OB12G26930, OB12G26940, OB12G27050,
OB_Ba0011H08.22, PSD2, RBCS, TOP6A
